A KEGG organism pathway
Organism: Roseateles sp. DAIF2 (Prokaryotes > Bacteria > Betaproteobacteria > Roseateles)
Derived from the reference map by orthology, which does not show that the pathway is active here.

## Reactions
  L-Tyrosine => L-Tyrosyl-tRNA(Tyr). ATP + L-Tyrosine + tRNA(Tyr) <=> AMP + Diphosphate + L-Tyrosyl-tRNA(Tyr) (R02918, EC 6.1.1.1). Catalysed by tyrosyl-tRNA synthetase: G8A07_05865.
  L-Alanine => L-Alanyl-tRNA. ATP + L-Alanine + tRNA(Ala) <=> AMP + Diphosphate + L-Alanyl-tRNA (R03038, EC 6.1.1.7). Catalysed by alanyl-tRNA synthetase: alaS (G8A07_09075).
  L-Arginine => L-Arginyl-tRNA(Arg). ATP + L-Arginine + tRNA(Arg) <=> AMP + Diphosphate + L-Arginyl-tRNA(Arg) (R03646, EC 6.1.1.19). Catalysed by arginyl-tRNA synthetase: G8A07_25855.
  L-Asparaginyl-tRNA(Asn) => L-Aspartyl-tRNA(Asn). L-Asparaginyl-tRNA(Asn) + L-Glutamate + Orthophosphate + ADP <=> L-Aspartyl-tRNA(Asn) + L-Glutamine + ATP + H2O (R04212, EC 6.3.5.6). Catalysed by aspartyl-tRNA(Asn)/glutamyl-tRNA(Gln) amidotransferase subunit A: G8A07_02090, G8A07_19540, gatA (G8A07_26335); aspartyl-tRNA(Asn)/glutamyl-tRNA(Gln) amidotransferase subunit B: gatB (G8A07_26340); aspartyl-tRNA(Asn)/glutamyl-tRNA(Gln) amidotransferase subunit C: gatC (G8A07_26330).
  L-Cysteine => L-Cysteinyl-tRNA(Cys). ATP + L-Cysteine + tRNA(Cys) <=> AMP + Diphosphate + L-Cysteinyl-tRNA(Cys) (R03650, EC 6.1.1.16). Catalysed by cysteinyl-tRNA synthetase: G8A07_10525.
  L-Glutamine => Glutaminyl-tRNA. ATP + L-Glutamine + tRNA(Gln) <=> AMP + Diphosphate + Glutaminyl-tRNA (R03652, EC 6.1.1.18). Catalysed by glutaminyl-tRNA synthetase: G8A07_09935.
  Glutaminyl-tRNA => L-Glutamyl-tRNA(Gln). Glutaminyl-tRNA + L-Glutamate + Orthophosphate + ADP <=> L-Glutamyl-tRNA(Gln) + L-Glutamine + ATP + H2O (R03905, EC 6.3.5.7). Catalysed by aspartyl-tRNA(Asn)/glutamyl-tRNA(Gln) amidotransferase subunit A: G8A07_02090, G8A07_19540, gatA; aspartyl-tRNA(Asn)/glutamyl-tRNA(Gln) amidotransferase subunit B: gatB; aspartyl-tRNA(Asn)/glutamyl-tRNA(Gln) amidotransferase subunit C: gatC.
  Glycine => Glycyl-tRNA(Gly). ATP + Glycine + tRNA(Gly) <=> AMP + Diphosphate + Glycyl-tRNA(Gly) (R03654, EC 6.1.1.14). Catalysed by glycyl-tRNA synthetase alpha chain: glyQ (G8A07_24165); glycyl-tRNA synthetase beta chain: G8A07_24160.
  L-Histidine => L-Histidyl-tRNA(His). ATP + L-Histidine + tRNA(His) <=> AMP + Diphosphate + L-Histidyl-tRNA(His) (R03655, EC 6.1.1.21). Catalysed by histidyl-tRNA synthetase: hisS (G8A07_19620).
  L-Isoleucine => L-Isoleucyl-tRNA(Ile). ATP + L-Isoleucine + tRNA(Ile) <=> AMP + Diphosphate + L-Isoleucyl-tRNA(Ile) (R03656, EC 6.1.1.5). Catalysed by isoleucyl-tRNA synthetase: ileS (G8A07_11775).
  L-Leucine => L-Leucyl-tRNA. ATP + L-Leucine + tRNA(Leu) <=> AMP + Diphosphate + L-Leucyl-tRNA (R03657, EC 6.1.1.4). Catalysed by leucyl-tRNA synthetase: G8A07_27015.
  L-Lysine => L-Lysyl-tRNA. ATP + L-Lysine + tRNA(Lys) <=> AMP + Diphosphate + L-Lysyl-tRNA (R03658, EC 6.1.1.6). Catalysed by lysyl-tRNA synthetase, class II: lysS (G8A07_07040).
  L-Methionine => L-Methionyl-tRNA. ATP + L-Methionine + tRNA(Met) <=> AMP + Diphosphate + L-Methionyl-tRNA (R03659, EC 6.1.1.10). Catalysed by methionyl-tRNA synthetase: metG (G8A07_09690).
  L-Methionyl-tRNA + 10-Formyltetrahydrofolate <=> Tetrahydrofolate + N-Formylmethionyl-tRNA (R03940, EC 2.1.2.9). Catalysed by methionyl-tRNA formyltransferase: G8A07_04640.
  L-Phenylalanine => L-Phenylalanyl-tRNA(Phe). ATP + L-Phenylalanine + tRNA(Phe) <=> AMP + Diphosphate + L-Phenylalanyl-tRNA(Phe) (R03660, EC 6.1.1.20). Catalysed by phenylalanyl-tRNA synthetase alpha chain: pheS (G8A07_19985); phenylalanyl-tRNA synthetase beta chain: G8A07_19980.
  L-Proline => L-Prolyl-tRNA(Pro). ATP + L-Proline + tRNA(Pro) <=> AMP + Diphosphate + L-Prolyl-tRNA(Pro) (R03661, EC 6.1.1.15). Catalysed by prolyl-tRNA synthetase: G8A07_06250.
  L-Serine => L-Seryl-tRNA(Ser). ATP + L-Serine + tRNA(Ser) <=> AMP + Diphosphate + L-Seryl-tRNA(Ser) (R03662, EC 6.1.1.11). Catalysed by seryl-tRNA synthetase: serS (G8A07_18120).
  L-Threonine => L-Threonyl-tRNA(Thr). ATP + L-Threonine + tRNA(Thr) <=> AMP + Diphosphate + L-Threonyl-tRNA(Thr) (R03663, EC 6.1.1.3). Catalysed by threonyl-tRNA synthetase: thrS (G8A07_20005).
  L-Tryptophan => L-Tryptophanyl-tRNA(Trp). ATP + L-Tryptophan + tRNA(Trp) <=> AMP + Diphosphate + L-Tryptophanyl-tRNA(Trp) (R03664, EC 6.1.1.2). Catalysed by tryptophanyl-tRNA synthetase: trpS (G8A07_16665), G8A07_26880.
  L-Valine => L-Valyl-tRNA(Val). ATP + L-Valine + tRNA(Val) <=> AMP + Diphosphate + L-Valyl-tRNA(Val) (R03665, EC 6.1.1.9). Catalysed by valyl-tRNA synthetase: G8A07_11275.
  L-Aspartate => L-Aspartyl-tRNA(Asp). tRNA(Asp) + L-Aspartate + ATP <=> L-Aspartyl-tRNA(Asp) + Diphosphate + AMP (R05577, EC 6.1.1.12). Catalysed by aspartyl-tRNA synthetase: aspS (G8A07_20600).
  L-Glutamate => L-Glutamyl-tRNA(Glu). tRNA(Glu) + L-Glutamate + ATP <=> L-Glutamyl-tRNA(Glu) + Diphosphate + AMP (R05578, EC 6.1.1.17). Catalysed by glutamyl-tRNA synthetase: G8A07_13245.
  L-Serine => L-Seryl-tRNA(Sec). ATP + L-Serine + tRNA(Sec) <=> AMP + Diphosphate + L-Seryl-tRNA(Sec) (R08218, EC 6.1.1.11). Catalysed by seryl-tRNA synthetase: serS.
  L-Seryl-tRNA(Sec) => L-Selenocysteinyl-tRNA(Sec). L-Seryl-tRNA(Sec) + Selenophosphoric acid <=> L-Selenocysteinyl-tRNA(Sec) + Orthophosphate (R08219, EC 2.9.1.1). Catalysed by L-seryl-tRNA(Ser) seleniumtransferase: G8A07_18940.

## Other genes on the map
  G8A07_08865: tRNA-Ala [K14218]
  G8A07_08890: tRNA-Ala [K14218]
  G8A07_08915: tRNA-Ala [K14218]
  G8A07_24660: tRNA-Ala [K14218]
  G8A07_24685: tRNA-Ala [K14218]
  G8A07_13250: tRNA-Ala [K14218]
  G8A07_13265: tRNA-Ala [K14218]
  G8A07_17345: tRNA-Ala [K14218]
  G8A07_18490: tRNA-Arg [K14219]
  G8A07_18495: tRNA-Arg [K14219]
  G8A07_01595: tRNA-Arg [K14219]
  G8A07_20365: tRNA-Arg [K14219]
  G8A07_16935: tRNA-Arg [K14219]
  G8A07_07630: tRNA-Asn [K14220]
  G8A07_07635: tRNA-Asn [K14220]
  G8A07_13260: tRNA-Asp [K14221]
  G8A07_13275: tRNA-Asp [K14221]
  G8A07_19790: tRNA-Cys [K14222]
  G8A07_22550: tRNA-Gln [K14223]
  G8A07_13255: tRNA-Glu [K14224]
  G8A07_13270: tRNA-Glu [K14224]
  G8A07_09230: tRNA-Gly [K14225]
  G8A07_19780: tRNA-Gly [K14225]
  G8A07_19785: tRNA-Gly [K14225]
  G8A07_19795: tRNA-Gly [K14225]
  G8A07_03830: tRNA-Gly [K14225]
  G8A07_17170: tRNA-His [K14226]
  G8A07_08860: tRNA-Ile [K14227]
  G8A07_08885: tRNA-Ile [K14227]
  G8A07_08910: tRNA-Ile [K14227]
  G8A07_24665: tRNA-Ile [K14227]
  G8A07_24690: tRNA-Ile [K14227]
  G8A07_11250: tRNA-Leu [K14228]
  G8A07_19560: tRNA-Leu [K14228]
  G8A07_25055: tRNA-Leu [K14228]
  G8A07_16045: tRNA-Leu [K14228]
  G8A07_19820: tRNA-Leu [K14228]
  G8A07_19775: tRNA-Leu [K14228]
  G8A07_19000: tRNA-Lys [K14229]
  G8A07_18990: tRNA-Lys [K14229]
  G8A07_18995: tRNA-Lys [K14229]
  G8A07_04065: tRNA-Met [K14230]
  G8A07_04070: tRNA-Met [K14230]
  G8A07_06325: tRNA-Met [K14230]
  G8A07_22490: tRNA-Ile [K14230]
  G8A07_25270: tRNA-Phe [K14231]
  G8A07_06215: tRNA-Pro [K14232]
  G8A07_19965: tRNA-Pro [K14232]
  G8A07_16945: tRNA-Pro [K14232]
  G8A07_16570: tRNA-Ser [K14233]
  G8A07_10550: tRNA-Ser [K14233]
  G8A07_18095: tRNA-Ser [K14233]
  G8A07_20145: tRNA-Ser [K14233]
  G8A07_08275: tRNA-Thr [K14234]
  G8A07_03835: tRNA-Thr [K14234]
  G8A07_21420: tRNA-Thr [K14234]
  G8A07_03845: tRNA-Trp [K14235]
  G8A07_03825: tRNA-Tyr [K14236]
  G8A07_10880: tRNA-Val [K14237]
  G8A07_10885: tRNA-Val [K14237]
  G8A07_10025: tRNA-Val [K14237]
  G8A07_10030: tRNA-Val [K14237]
  G8A07_17180: tRNA-Val [K14237]
  G8A07_18920: tRNA-Sec [K14238]

Name of this pathway: Aminoacyl-tRNA biosynthesis - Roseateles sp. DAIF2
KEGG pathway kia00970
Class: Genetic Information Processing > Translation
